Starch and sucrose metabolism in Aliivibrio sp.
Subsystem of Aliivibrio_sp__A31_bc75__testmultiplegenomes_RAST_fbamodel_SEED_model (TheMEMOLab/SalmonMicrobialGenomeAtlas_SMGA), a genome-scale metabolic model of Aliivibrio sp.. It holds 8 reactions and 6 genes.
The model file names no subsystems; reactions are grouped by the subsystem or pathway that their identifiers have in BiGG, VMH, KEGG or MetaCyc, so a group may be only a fragment of its pathway.

1. ATP alpha D glucose 1 phosphate adenylyltransferase, EC 2.7.7.27
   ATP + Glucose-1-phosphate -> PPi + ADPglucose  (cytosol_0)
   Genes: Aliivibrio_sp._A31_bc75__testmultiplegenomes.RAST.CDS.3823

2. alpha,alpha-Trehalose:orthophosphate beta-D-glucosyltransferase, EC 2.4.1.64
   Phosphate + TRHL <-> D-Glucose + beta-D-Glucose 1-phosphate  (cytosol_0)
   Genes: Aliivibrio_sp._A31_bc75__testmultiplegenomes.RAST.CDS.3776 and Aliivibrio_sp._A31_bc75__testmultiplegenomes.RAST.CDS.3776

3. Amylomaltase (maltotetraose), EC 2.4.1.25, 2.4.1.8, 3.2.1.20
   Maltose + Maltotetraose <-> D-Glucose + Maltopentaose  (cytosol_0)
   Genes: Aliivibrio_sp._A31_bc75__testmultiplegenomes.RAST.CDS.3826

4. Maltose phosphate 1 beta D glucosyltransferase, EC 2.4.1.8
   Phosphate + Maltose <-> D-Glucose + beta-D-Glucose 1-phosphate  (cytosol_0)
   Genes: Aliivibrio_sp._A31_bc75__testmultiplegenomes.RAST.CDS.3776 or Aliivibrio_sp._A31_bc75__testmultiplegenomes.RAST.CDS.3827

5. Amylomaltase (maltopentaose), EC 2.4.1.25, 2.4.1.8, 3.2.1.20
   Maltose + Maltopentaose <-> D-Glucose + Maltohexaose  (cytosol_0)
   Genes: Aliivibrio_sp._A31_bc75__testmultiplegenomes.RAST.CDS.3826

6. alpha,alpha-Trehalose-6-phosphate phosphoglucohydrolase, EC 3.2.1.122, 3.2.1.93
   H2O + Trehalose 6-phosphate <-> D-Glucose + D-glucose-6-phosphate  (cytosol_0)
   Genes: Aliivibrio_sp._A31_bc75__testmultiplegenomes.RAST.CDS.3558

7. Amylomaltase (maltotriose), EC 2.4.1.25, 2.4.1.8, 3.2.1.20
   Maltose + Amylotriose <-> D-Glucose + Maltotetraose  (cytosol_0)
   Genes: Aliivibrio_sp._A31_bc75__testmultiplegenomes.RAST.CDS.3826

8. beta-D-Glucose 1-phosphate 1,6-phosphomutase, EC 5.4.2.6
   beta-D-Glucose 1-phosphate <-> beta-D-Glucose 6-phosphate  (cytosol_0)
   Genes: Aliivibrio_sp._A31_bc75__testmultiplegenomes.RAST.CDS.3775